Protein lipoylation via endogenous pathway in Pseudoclavibacter terrae

Class: Protein modification. Proteins placed by automatic annotation (unreviewed entries).

Sub-pathway: protein N(6)-(lipoyl)lysine from octanoyl-[acyl-carrier-protein]
Step 1 of 2: lipoyl(octanoyl) transferase (EC 2.3.1.181). Genes: lipB (F8O03_04555, A0A7J5B672)
  octanoyl-[ACP] + L-lysyl-[protein] = N(6)-octanoyl-L-lysyl-[protein] + holo-[ACP] + H(+) [RHEA:17665]
Step 2 of 2: lipoyl synthase (EC 2.8.1.8). Genes: lipA (F8O03_04560, A0A7J5B677)
  [[Fe-S] cluster scaffold protein carrying a second [4Fe-4S](2+) cluster] + N(6)-octanoyl-L-lysyl-[protein] + 2 oxidized [2Fe-2S]-[ferredoxin] + 2 S-adenosyl-L-methionine + 4 H(+) = [[Fe-S] cluster scaffold protein] + N(6)-[(R)-dihydrolipoyl]-L-lysyl-[protein] + 4 Fe(3+) + 2 hydrogen sulfide + 2 5'-deoxyadenosine + 2 L-methionine + 2 reduced [2Fe-2S]-[ferredoxin] [RHEA:16585]
